MapMan bin: Cell cycle organisation > organelle division > mitochondrion and peroxisome division > division factor (PMD)
Species: Carica papaya
Database: MapMan bin assignment (PLAZA 5.0)
Identifier: 13.6.2.3
Parent bin: Cell cycle organisation > organelle division > mitochondrion and peroxisome division

Genes assigned to this bin (1):
- Cpa.g.sc50.80
